Pyrimidine salvage in Maribacter cobaltidurans B1

Genome GCF_002269385.1 (Bacteroidota); 8 of 11 orthologous groups present.

- Cdd, Cytidine deaminase (COG0295; EC 3.5.4.5): CJ263_RS12960 (WP_094997658.1, 162 aa)
  (1) cytidine + H2O + H(+) = uridine + NH4(+). (2) 2'-deoxycytidine + H2O + H(+) = 2'-deoxyuridine + NH4(+)
- PyrR, Uracil phosphoribosyltransferase (COG2065; EC 2.4.2.9): CJ263_RS01320 (WP_094995609.1, 165 aa), CJ263_RS15015 (WP_094998033.1, 179 aa)
  UMP + diphosphate = 5-phospho-alpha-D-ribose 1-diphosphate + uracil
- Udk, Uridine kinase (COG0572; EC 2.7.1.48): CJ263_RS00820 (WP_094995525.1, 204 aa)
  (1) uridine + ATP = UMP + ADP + H(+). (2) cytidine + ATP = CMP + ADP + H(+)
- DeoA, Thymidine phosphorylase (COG0213; EC 2.4.2.4): CJ263_RS11885 (WP_229702446.1, 504 aa), CJ263_RS19555 (WP_094998817.1, 404 aa)
  thymidine + phosphate = 2-deoxy-alpha-D-ribose 1-phosphate + thymine
- NrdB, Ribonucleotide reductase beta subunit (COG0208; EC 1.17.4.1): CJ263_RS16460 (WP_094998267.1, 424 aa)
  a 2'-deoxyribonucleoside 5'-diphosphate + [thioredoxin]-disulfide + H2O = a ribonucleoside 5'-diphosphate + [thioredoxin]-dithiol
- NrdA, Ribonucleotide reductase alpha subunit (COG0209; EC 1.17.4.1): CJ263_RS16465 (WP_094998268.1, 601 aa)
  a 2'-deoxyribonucleoside 5'-diphosphate + [thioredoxin]-disulfide + H2O = a ribonucleoside 5'-diphosphate + [thioredoxin]-dithiol
- Tdk, Thymidine kinase (COG1435; EC 2.7.1.21): CJ263_RS08770 (WP_094996920.1, 214 aa)
  thymidine + ATP = dTMP + ADP + H(+)
- Udp, Uridine phosphorylase (COG2820; EC 2.4.2.3): CJ263_RS18590 (WP_094998648.1, 290 aa)
  uridine + phosphate = alpha-D-ribose 1-phosphate + uracil
Not found in this genome: SsnA (COG0402), Upp (COG0035), URH1 (COG1957)
